MapMan bin: Chromatin organisation > histone chaperone activities > HIRA histone chaperone complex > component UBN
Species: Lotus japonicus
Database: MapMan bin assignment (MapMan store resource 543)
Identifier: 12.2.3.2
Parent bin: Chromatin organisation > histone chaperone activities > HIRA histone chaperone complex

Genes assigned to this bin (2):
- lotjagi1g1v0157000
- lotjagi1g1v0266200
